Organism: Solanum lycopersicum
Source: MapMan bin assignment (MapMan store resource 539)

Genes assigned to this bin (1):
- L23 (60S ribosomal protein L23)

MapMan bin: Protein biosynthesis > ribosome biogenesis > large ribosomal subunit (LSU) > LSU proteome > component uL14
Identifier: 17.1.2.1.14
Parent bin: Protein biosynthesis > ribosome biogenesis > large ribosomal subunit (LSU) > LSU proteome
